DUMP biosynthesis in Inhella crocodyli

Class: Pyrimidine metabolism. Proteins placed by automatic annotation (unreviewed entries).

Sub-pathway: dUMP from dCTP (dUTP route)
Step 1 of 2: dCTP deaminase (EC 3.5.4.13). Genes: dcd (EOD73_00425, A0A3S2UGM5)
  dCTP + H2O + H(+) = dUTP + NH4(+) [RHEA:22680]
Step 2 of 2: dUTP diphosphatase (EC 3.6.1.23). Genes: dut (EOD73_01710, A0A3S2VI48)
  dUTP + H2O = dUMP + diphosphate + H(+) [RHEA:10248]
